Polyamine metabolism > polyamine degradation > FAD-dependent polyamine oxidase activities
Brassica napus, MapMan bin assignment (PLAZA 5.0)

Identifier: 8.5.2
Parent bin: Polyamine metabolism > polyamine degradation
Child terms with annotated genes: Polyamine metabolism > polyamine degradation > FAD-dependent polyamine oxidase activities > cytosolic polyamine oxidase (PAO1) (2); Polyamine metabolism > polyamine degradation > FAD-dependent polyamine oxidase activities > peroxisomal polyamine oxidase (PAO2/3/4) (10); Polyamine metabolism > polyamine degradation > FAD-dependent polyamine oxidase activities > polyamine oxidase (PAO5) (4)

Polyamine metabolism > polyamine degradation > FAD-dependent polyamine oxidase activities > cytosolic polyamine oxidase (PAO1) (2):
A03p06140, C03p07150

Polyamine metabolism > polyamine degradation > FAD-dependent polyamine oxidase activities > peroxisomal polyamine oxidase (PAO2/3/4) (10):
A02p13380 A03p23910 A05p03510 A07p24430 BNapus_Darmor_BZH_scaffold_64p00120 C02p21660 C03p28530 C04p04090 C04p70030 C06p25860

Polyamine metabolism > polyamine degradation > FAD-dependent polyamine oxidase activities > polyamine oxidase (PAO5) (4):
- A01p08410
- A03p59020
- C01p09740
- C07p57070
